# Phytohormone action > signalling peptides > CRP (cysteine-rich-peptide) category > EPF/EPFL-peptide activity > ERF-peptide receptor (ER)

Organism: Saccharum spontaneum
Source: MapMan bin assignment (PLAZA 5.0)

Genes assigned to this bin (1):
- Sspon.08G0016490-3D

Identifier: 11.10.2.3.2
Parent bin: Phytohormone action > signalling peptides > CRP (cysteine-rich-peptide) category > EPF/EPFL-peptide activity
